Organism: Luteimonas cucumeris. Proteins placed by automatic annotation (unreviewed entries).

Sub-pathway: D-ribose 5-phosphate from D-ribulose 5-phosphate (non-oxidative stage)
Step 1 of 1: ribose-5-phosphate isomerase (EC 5.3.1.6). Genes: rpiA (IP90_00436, A0A562LEY3)
  aldehydo-D-ribose 5-phosphate = D-ribulose 5-phosphate [RHEA:14657]

Sub-pathway: D-ribulose 5-phosphate from D-glucose 6-phosphate (oxidative stage)
Step 1 of 3: glucose-6-phosphate dehydrogenase (NADP(+)) (EC 1.1.1.49); glucose-6-phosphate dehydrogenase [NAD(P)(+)] (EC 1.1.1.363). Genes: zwf (IP90_01517, A0A562L7Q1)
  D-glucose 6-phosphate + NADP(+) = 6-phospho-D-glucono-1,5-lactone + NADPH + H(+) [RHEA:15841]
Step 2 of 3: 6-phosphogluconolactonase (EC 3.1.1.31). Genes: pgl (IP90_01515, A0A562L7S5)
  6-phospho-D-glucono-1,5-lactone + H2O = 6-phospho-D-gluconate + H(+) [RHEA:12556]

Pathway: pentose phosphate pathway (carbohydrate degradation) in Luteimonas cucumeris.
